Organism: Danio rerio

Receptors in cell-cell communication lists:
pdgfra (Platelet-derived growth factor receptor alpha): listed by CellChatDB, ConnectomeDB2025; PDGF signalling; secreted signaling; inferred from the human pair; PMID 15207812, 2544881
pdgfrb: listed by CellChatDB; PDGF signalling; secreted signaling; PMID 15207812

Ligand: pdgfaa